L-valine biosynthesis in Ectopseudomonas guguanensis

Class: Amino-acid biosynthesis. Proteins placed by automatic annotation (unreviewed entries).

Sub-pathway: L-valine from pyruvate
Step 1 of 4: acetolactate synthase (EC 2.2.1.6). Genes: SAMN05216213_1227 (A0A1H0XHU6), SAMN05216213_1226 (A0A1H0XIM5)
  2 pyruvate + H(+) = (2S)-2-acetolactate + CO2 [RHEA:25249]
Step 2 of 4: ketol-acid reductoisomerase (NADP(+)) (EC 1.1.1.86); ketol-acid reductoisomerase [NAD(P)(+)] (EC 1.1.1.383). Genes: ilvC (SAMN05216213_1224, A0A1H0XHQ6)
  (2R)-2,3-dihydroxy-3-methylbutanoate + NADP(+) = (2S)-2-acetolactate + NADPH + H(+) [RHEA:22068]
  (2R,3R)-2,3-dihydroxy-3-methylpentanoate + NADP(+) = (S)-2-ethyl-2-hydroxy-3-oxobutanoate + NADPH + H(+) [RHEA:13493]
Step 3 of 4: dihydroxy-acid dehydratase (EC 4.2.1.9). Genes: ilvD (SAMN05216213_104146, A0A1H0TEY9)
  (2R,3R)-2,3-dihydroxy-3-methylpentanoate = (S)-3-methyl-2-oxopentanoate + H2O [RHEA:27694]
  (2R)-2,3-dihydroxy-3-methylbutanoate = 3-methyl-2-oxobutanoate + H2O [RHEA:24809]
Step 4 of 4: branched-chain-amino-acid transaminase (EC 2.6.1.42). Genes: ilvE (SAMN05216213_105244, A0A1H0VA41)
  L-isoleucine + 2-oxoglutarate = (S)-3-methyl-2-oxopentanoate + L-glutamate [RHEA:24801]
  L-valine + 2-oxoglutarate = 3-methyl-2-oxobutanoate + L-glutamate [RHEA:24813]
  L-leucine + 2-oxoglutarate = 4-methyl-2-oxopentanoate + L-glutamate [RHEA:18321]
